RNA biosynthesis > RNA polymerase II-dependent transcription > transcription co-activation > MEDIATOR complex > head module > component MED11
Amborella trichopoda, MapMan bin assignment (PLAZA 5.0)

Identifier: 15.3.4.4.1.3
Parent bin: RNA biosynthesis > RNA polymerase II-dependent transcription > transcription co-activation > MEDIATOR complex > head module

Genes assigned to this bin (2):
- ATR0723G088
- ATR1153G018
